One subsystem of EMBL GEMs Algoriphagus zhangzhouensis DSM 25035, a genome-scale metabolic model of Algoriphagus zhangzhouensis DSM 25035: 14 reactions and 10 genes.
The model file names no subsystems; reactions are grouped by the subsystem or pathway that their identifiers have in BiGG, VMH, KEGG or MetaCyc, so a group may be only a fragment of its pathway.

- 2-Amino-4-hydroxy-6-(erythro-1,2,3-trihydroxypropyl)dihydropteridine triphosphate + 3 H2O → Dihydroneopterin + 2 H+ + 3 Phosphate in the cytosol. Alkaline phosphatase  Dihydroneopterin (EC 3.1.3.1), encoded by WP_073570094.1.
- Glycolaldehyde + H2O + Nicotinamide adenine dinucleotide → Glycolate + 2 H+ + Nicotinamide adenine dinucleotide - reduced in the cytosol. Glycolaldehyde dehydrogenase (EC 1.2.1.21), encoded by WP_073571746.1.
- ATP + 2 Amino 4 hydroxy 6 hydroxymethyl 7 8 dihydropteridine → AMP + H+ + 2 Amino 4 hydroxy 6 hydroxymethyl 7 8 dihydropteridine diphosphate in the cytosol. 2-amino-4-hydroxy-6-hydroxymethyldihydropteridine diphosphokinase, encoded by WP_073572350.1.
- 4-Aminobenzoate + 2 Amino 4 hydroxy 6 hydroxymethyl 7 8 dihydropteridine diphosphate → Dihydropteroate + Diphosphate in the cytosol. Dihydropteroate synthase (EC 2.5.1.15), encoded by WP_073570484.1 or WP_073572350.1.
- 5,10-Methylenetetrahydrofolate + Nicotinamide adenine dinucleotide phosphate ⇌ 5,10-Methenyltetrahydrofolate + Nicotinamide adenine dinucleotide phosphate - reduced in the cytosol. Methylenetetrahydrofolate dehydrogenase (NADP) (EC 1.5.1.5), encoded by WP_073572911.1.
- H2O + 5,10-Methenyltetrahydrofolate ⇌ 10-Formyltetrahydrofolate + H+ in the cytosol. Methenyltetrahydrofolate cyclohydrolase (EC 3.5.4.9), encoded by WP_073572911.1.
- 10-Formyltetrahydrofolate + H2O → Formate + H+ + 5,6,7,8-Tetrahydrofolate in the cytosol. Formyltetrahydrofolate deformylase (EC 3.5.1.10), encoded by WP_073571570.1.
- H2O + 5,10-Methenyltetrahydrofolate → 5-Formyltetrahydrofolate + H+ in the cytosol. Tetrahydrofolate aminomethyltransferase (EC 2.1.2.10), encoded by WP_073571590.1.
- 5-Formyltetrahydrofolate + H+ → H2O + 5,10-Methenyltetrahydrofolate in the cytosol. Aminomethyltransferase (EC 2.1.2.10), encoded by WP_073571011.1.
- 2 H+ + 5,10-Methylenetetrahydrofolate + Nicotinamide adenine dinucleotide - reduced → 5-Methyltetrahydrofolate + Nicotinamide adenine dinucleotide in the cytosol. 5,10-methylenetetrahydrofolate reductase (NADH) (EC 1.5.1.20), encoded by WP_073569933.1.
- H+ + 5,10-Methylenetetrahydrofolate + Nicotinamide adenine dinucleotide - reduced → 5-Methyltetrahydrofolate + Nicotinamide adenine dinucleotide in the cytosol. 5,10-methylenetetrahydrofolate reductase (NADH) (EC 1.5.1.20), encoded by WP_073569933.1.
- 2 H+ + 5,10-Methylenetetrahydrofolate + Nicotinamide adenine dinucleotide phosphate - reduced → 5-Methyltetrahydrofolate + Nicotinamide adenine dinucleotide phosphate in the cytosol. 5 10 methylenetetrahydrofolatereductase  NADPH (EC 1.5.1.20), encoded by WP_073569933.1.
- 7,8-Dihydrofolate + Nicotinamide adenine dinucleotide phosphate ⇌ Nicotinamide adenine dinucleotide phosphate - reduced + Folate in the cytosol. Dihydrofolate reductase, encoded by WP_073570804.1.
- Nicotinamide adenine dinucleotide phosphate - reduced + Folate → 7,8-Dihydrofolate + Nicotinamide adenine dinucleotide phosphate in the cytosol. Folate reductase (EC 1.5.1.3), encoded by WP_073570804.1.

Subsystem: Folate Metabolism